Nucleotide metabolism > pyrimidines > catabolism > pseudouridine catabolic pathway > pseudouridine kinase (PUKI)
Populus trichocarpa, MapMan bin assignment (PLAZA 5.0)

Identifier: 6.2.4.7.1
Parent bin: Nucleotide metabolism > pyrimidines > catabolism > pseudouridine catabolic pathway

Genes assigned to this bin (2):
- LOC7461203 (pseudouridine kinase)
- Potri.004G152100
